One subsystem of 1870995.7 (emmamglass/ProbioticsAndWomensHealth), a genome-scale metabolic model of Actinotignum timonense: 9 reactions and 6 genes.
The model file names no subsystems; reactions are grouped by the subsystem or pathway that their identifiers have in BiGG, VMH, KEGG or MetaCyc, so a group may be only a fragment of its pathway.
The model names genes by KEGG entries, such as asg:FB03_09030. These are probably homologs, not this organism's own genes.

- 2-Oxoglutarate + L-Valine ⇌ 3-Methyl-2-oxobutanoate + L-Glutamate in the cytosol. Valine Transaminase (EC 2.6.1.42, 2.6.1.6), encoded by asg:FB03_09030.
- L-Isoleucine + 2-Oxoglutarate ⇌ 3MOP + L-Glutamate in the cytosol. Isoleucine Transaminase (EC 2.6.1.42), encoded by asg:FB03_09030.
- L-Leucine + 2-Oxoglutarate ⇌ 4MOP + L-Glutamate in the cytosol. BRANCHED-CHAINAMINOTRANSFERLEU-RXN (EC 2.6.1.42, 2.6.1.6, 2.6.1.67), encoded by asg:FB03_09030.
- Isovaleryl-CoA + FAD ⇌ FADH2 + Dimethylacryloyl-CoA in the cytosol. Isovaleryl-Coa Dehydrogenase (EC 1.3.8.4, 1.3.99.10, 1.3.99.3), encoded by asg:FB03_05025.
- H2O + Dimethylacryloyl-CoA ⇌ 3-Hydroxyisovaleryl-CoA in the cytosol. Enoyl-Coa Hydratase, 3-Hydroxyisovaleryl-Coa Forming (EC 4.2.1.17), encoded by dex:HWD60_13890.
- Methacrylyl-CoA + H2O ⇌ (S)-3-Hydroxyisobutyryl-CoA in the cytosol. (S)-3-Hydroxyisobutyryl-CoA hydro-lyase (EC 4.2.1.17), encoded by dex:HWD60_13890.
- 2-methyl-3-hydroxy-butyryl-CoA ⇌ Tiglyl-CoA + H2O in the cytosol. Unsaturated Acyl-Coa Hydratase (EC 4.2.1.17), encoded by dex:HWD60_13890.
- (2S)-2-methyl-3-oxopropanoate + NAD + CoA ⇌ NADH + CO2 + Propionyl-CoA in the cytosol. Methylmalonate-Semialdehyde Dehydrogenase (Acylating) (EC 1.2.1.27), encoded by asg:FB03_01115.
- Propionyl-CoA + ATP + H2CO3 → D-methylmalonyl-CoA + ADP + Phosphate + H+ in the cytosol. Propionyl-Coa Carboxylase (EC 6.4.1.3), encoded by asg:FB03_03390 or asg:FB03_03385.

Genes: asg:FB03_09030, asg:FB03_03390, asg:FB03_03385, asg:FB03_05025, dex:HWD60_13890, asg:FB03_01115

Subsystem: Valine, leucine and isoleucine degradation